MapMan bin: Protein modification > cysteine disulfide formation > endoplasmic reticulum > protein disulfide isomerase (PDI-A)
Species: Schrenkiella parvula
Database: MapMan bin assignment (PLAZA 5.0)
Identifier: 18.12.1.5
Parent bin: Protein modification > cysteine disulfide formation > endoplasmic reticulum

Genes assigned to this bin (1):
- Sp4g29410
